Organism: Zea mays M37W
Source: MaizeGDB_E2P2_M37W E2P2 pathway table (computationally predicted pathway/genome database)

Reactions in order:
1. citrate + coenzyme A + ATP => oxaloacetate + acetyl-CoA + phosphate + ADP (EC 2.3.3.8)
   enzyme: ATP citrate synthase, encoded by Zm00032ab033970, Zm00032ab084890, Zm00032ab133810, Zm00032ab140860, Zm00032ab169690, Zm00032ab170600, Zm00032ab232050, Zm00032ab355460, Zm00032ab358220

Genes (9): Zm00032ab033970, Zm00032ab084890, Zm00032ab133810, Zm00032ab140860, Zm00032ab169690, Zm00032ab170600, Zm00032ab232050, Zm00032ab355460, Zm00032ab358220

Pathway name: acetyl-CoA biosynthesis III (from citrate)

Identifier: PWY-5172
Pathway class: Acetyl-CoA Biosynthesis
Evidence in the reference record: computational

Summary (from the reference record of this pathway):
Acetyl-CoA is a central metabolite that plays important roles in many aspects of metabolism. In plants, like in animals, mitochondrial acetyl-CoA feeds into the TCA cycle for the generation of energy and reducing power. In the plastid, acetyl-CoA serves as a substrate for de novo fatty acid biosynthesis. In the plant cell cytosol, acetyl-CoA, its derivative malonyl-CoA to be precise, is a precursor for the synthesis of very long chain fatty acids and many secondary metabolites including flavonoids and terpenoids. The distinct pools of acetyl-CoA are generated via different biosynthetic routes in plants. The mitochondrial and plastid acetyl-CoA pools are derived from pyruvate by pyruvate dehydrogenase complex (see pathway pyruvate decarboxylation to acetyl CoA), whereas, the cytosolic pool is derived from citrate and ATP, catalyzed by ATP-citrate lyase. Besides plants, the pathway for acetyl-CoA biosynthesis from cirate, illustrated here, also occurs in vertebrates. In vertebrates, de novo fatty acid biosynthesis and cholesterol genesis are cytosolic processes. The acetyl-CoA synthesized from citrate in the cytosol feeds into these processes.
